Path2Models BMID000000141277: Selenocompound metabolism
Organism: Culex quinquefasciatus
9 reactions and 8 genes.
The model assigns no subsystems; reactions are grouped by the KEGG pathway of their KEGG reaction, so a group may be only a fragment of its pathway. Arrows are two-way because the pipeline did not curate directions.

1. Hydrogen selenide:NADP+ oxidoreductase (MNXR15372_i), EC 1.8.1.2, 1.8.1.9
   2 H(+) + 3 H2O + 3 NADP(+) + hydrogen selenide <-> 5 H(+) + selenous acid + 3 NADPH  (intracellular)
   Genes: CpipJ_CPIJ005552

2. ATP:selenide, water phosphotransferase (MNXR4805_i), EC 2.7.9.3
   H2O + ATP + hydrogen selenide <-> H(+) + selenophosphate + AMP + phosphate  (intracellular)
   Genes: CpipJ_CPIJ001564

3. selenophosphate:O-phospho-L-seryl-tRNA(Sec) selenium transferase (MNXR60697_i), EC 2.9.1.2
   selenophosphate + H2O + O-Phosphoseryl-tRNA(Sec) <-> 2 phosphate + L-selenocysteinyl-tRNA(Sec)  (intracellular)
   Genes: CpipJ_CPIJ008918

4. L-methionine:methylselenopyruvate aminotransferase (MNXR61129_i), EC 2.6.1.-
   Se-methyl-L-selenocysteine zwitterion + 4-methylthio-2-oxobutanoate <-> Methylselenopyruvate + L-methionine zwitterion  (intracellular)
   Genes: CpipJ_CPIJ008201

5. L-seryl-tRNA(Sec) kinase (MNXR36495_i), EC 2.7.1.164
   ATP + L-seryl-tRNA(Sec) <-> O-Phosphoseryl-tRNA(Sec) + ADP  (intracellular)
   Genes: CpipJ_CPIJ010839

6. Selenomethionine methanethiol-lyase (deaminating) (MNXR59707_i), EC 4.4.1.1, 4.4.1.11
   NH4(+) + 2-oxobutanoate + methylselenol <-> L-selenomethionine + H2O  (intracellular)
   Genes: CpipJ_CPIJ003148

7. Selenomethionine:tRNAMet ligase (AMP-forming) (MNXR59708_i), EC 6.1.1.10
   diphosphate(3-) + AMP + Sem-tRNA(Met) <-> L-selenomethionine + ATP + tRNA(Met)  (intracellular)
   Genes: CpipJ_CPIJ000643

8. ATP:selenate adenylyltransferase (MNXR55908_i), EC 2.7.7.4
   2 H(+) + selenic acid + ATP <-> 2 H(+) + diphosphate(3-) + adenosine 5'-phosphoselenate  (intracellular)
   Genes: CpipJ_CPIJ006069

9. methaneselenol:NADP+ oxidoreductase (MNXR61128_i), EC 1.8.1.9
   2 H2O + 2 NADP(+) + methylselenol <-> 2 H(+) + Methylselenic acid + 2 NADPH  (intracellular)
   Genes: CpipJ_CPIJ005552

Genes: CpipJ_CPIJ005552, CpipJ_CPIJ001564, CpipJ_CPIJ000643, CpipJ_CPIJ008201, CpipJ_CPIJ010839, CpipJ_CPIJ008918, CpipJ_CPIJ003148, CpipJ_CPIJ006069